A KEGG organism pathway
Organism: Neisseria zalophi (Prokaryotes > Bacteria > Betaproteobacteria > Neisseria)
The steps and any description are KEGG's general ones. This genome's genes are matched to them by orthology.
Only part of this genome's gene assignments is listed here.

Reactions
4-Fumarylacetoacetate => Fumarate + Acetoacetate. Acetoacetate + Fumarate <=> 4-Fumarylacetoacetate + H2O (R01364, EC 3.7.1.2). Catalysed by fumarylacetoacetate (FAA) hydrolase: D0T92_08755.

The pathway described above: Styrene degradation - Neisseria zalophi
KEGG pathway nzl00643
Class: Metabolism > Xenobiotics biodegradation and metabolism
